Acyl-CoA synthetase pathway

Organism: Phoenix dactylifera
Source: Plant Reactome R-PDA-1119623

Inferred computationally, by protein orthology, from the curated rice pathway; names of forms and residue numbers follow that pathway's proteins.

Parent pathway: Fatty acid and lipid metabolism

Steps:

1. a fatty acid+coenzyme A+ATP->a fatty acyl CoA+diphosphate+AMP
Inputs: a fatty acid + CoA-SH + ATP
Outputs: FACoA + PPi + AMP
Location: cytosol
Catalyst: Homologues of Long-chain-fatty-acid--CoA ligase (LOC_OS12G07110.1), long-chain fatty acid-CoA ligase activity (EC 6.2.1.3)
Where:
  a fatty acid = fatty acid
  CoA-SH = coenzyme A(4-)
  FACoA = fatty acyl-CoA(4-)
  Homologues of Long-chain-fatty-acid--CoA ligase (LOC_OS12G07110.1) = any of PDK_30s925071g001, PDK_30s889421g001, PDK_30s889391g001

Genes (3): PDK_30s889391g001, PDK_30s889421g001, PDK_30s925071g001